5-phospho-alpha-D-ribose 1-diphosphate biosynthesis in Povalibacter uvarum

Class: Metabolic intermediate biosynthesis. Proteins placed by automatic annotation (unreviewed entries).

Sub-pathway: 5-phospho-alpha-D-ribose 1-diphosphate from D-ribose 5-phosphate (route I)
Step 1 of 1: ribose-phosphate diphosphokinase (EC 2.7.6.1). Genes: prs (HNQ60_004745, A0A841HT81)
  D-ribose 5-phosphate + ATP = 5-phospho-alpha-D-ribose 1-diphosphate + AMP + H(+) [RHEA:15609]
